Photosynthesis - Sesamum indicum (sesame)
KEGG pathway sind00195
Organism: Sesamum indicum (sesame) (Eukaryotes > Plants > Eudicots > Sesame family)
The steps and any description are KEGG's general ones. This genome's genes are matched to them by orthology.
Class: Metabolism > Energy metabolism

Photosynthesis in green plants and specialized bacteria is the process of utilizing light energy to synthesize organic compounds from carbon dioxide and water. It consists of the light dependent part (light reaction) and the light independent part (dark reaction, carbon fixation). The light reaction takes place in thylakoid, a membrane-bound compartment inside chloroplasts and cyanobacteria. The light energy is used by photosystems I and II to generate proton motive force and reducing power (NADPH or NADH). The proton motive force is used by ATP synthase to generate ATP, essentially in the same way as the mitochondrial respiratory chain. The supplies of ATP and NAD(P)H are then used to fix carbon dioxide.

Reactions:
* Plastoquinol + Oxidized plastocyanin => Plastoquinone + Reduced plastocyanin. Plastoquinol + 2 Oxidized plastocyanin + 2 H+ <=> Plastoquinone + 2 Reduced plastocyanin + 4 H+ (R03817, EC 7.1.1.6). Catalysed by cytochrome b6-f complex iron-sulfur subunit: 105162660, 105178615.
* Plastoquinone + H2O => Plastoquinol + Oxygen. 2 H2O + 2 Plastoquinone + 4 hn <=> Oxygen + 2 Plastoquinol (R09503, EC 1.10.3.9). Catalysed by photosystem II P680 reaction center D1 protein: psbA (11452502); photosystem II P680 reaction center D2 protein: psbD (11452397).
* Reduced plastocyanin + Oxidized ferredoxin => Oxidized plastocyanin + Reduced ferredoxin. Reduced plastocyanin + Oxidized ferredoxin + hn <=> Oxidized plastocyanin + Reduced ferredoxin (R09542, EC 1.97.1.12). Catalysed by photosystem I P700 chlorophyll a apoprotein A1: psaA (11452405); photosystem I P700 chlorophyll a apoprotein A2: psaB (11452404); photosystem I iron-sulfur center: psaC (11452478).

Other genes on the map:
* psbB (11452439): photosystem II 47 kDa protein [K02704]
* psbC (11452398): photosystem II 44 kDa protein [K02705]
* psbE (11452428): photosystem II protein V [K02707]
* psbF (11452427): photosystem II protein VI [K02708]
* psbH (11452442): photosystem II protein H [K02709]
* psbI (11452513): photosystem II protein I [K02710]
* psbJ (11452425): photosystem II protein J [K02711]
* psbK (11452512): photosystem II protein K [K02712]
* psbL (11452426): photosystem II protein L [K02713]
* psbM (11452392): PSII M protein [K02714]
* 105167477: oxygen-evolving enhancer protein 1, chloroplastic-like [K02716]
* 105177713: oxygen-evolving enhancer protein 1, chloroplastic [K02716]
* PPL1 (105158046): psbP-like protein 1, chloroplastic [K02717]
* 105167423: oxygen-evolving enhancer protein 2-1, chloroplastic-like [K02717]
* 105178664: LOW QUALITY PROTEIN: oxygen-evolving enhancer protein 2, chloroplastic-like [K02717]
* PNSL2 (105156527): photosynthetic NDH subunit of lumenal location 2, chloroplastic [K08901]
* 105175388: oxygen-evolving enhancer protein 3, chloroplastic [K08901]
* PNSL3 (105174812): photosynthetic NDH subunit of lumenal location 3, chloroplastic [K08901]
* PSBR (105176534): photosystem II 10 kDa polypeptide, chloroplastic [K03541]
* NPQ4 (105159464): photosystem II 22 kDa protein, chloroplastic [K03542]
* psbT (11452440): photosystem II protein T [K02718]
* 105165330: photosystem II reaction center W protein, chloroplastic-like [K02721]
* PSBW (105163376): photosystem II reaction center W protein, chloroplastic [K02721]
* 105168347: photosystem II core complex proteins psbY, chloroplastic [K02723]
* 105156667: photosystem II core complex proteins psbY, chloroplastic [K02723]
* psbZ (11452400): photosystem II protein Z [K02724]
* PSB27 (105173660): photosystem II repair protein PSB27-H1, chloroplastic [K08902]
* PSB28 (105163467): photosystem II reaction center PSB28 protein, chloroplastic [K08903]
* 105156989: photosystem I reaction center subunit II, chloroplastic-like [K02692]
* 105171354: photosystem I reaction center subunit II, chloroplastic-like [K02692]
* 105163484: photosystem I reaction center subunit IV B, chloroplastic [K02693]
* 105165695: photosystem I reaction center subunit IV A, chloroplastic [K02693]
* PSAF (105167240): photosystem I reaction center subunit III, chloroplastic [K02694]
* PSAG (105175035): photosystem I reaction center subunit V, chloroplastic [K08905]
* 105157643: photosystem I reaction center subunit VI, chloroplastic-like [K02695]
* 105163925: photosystem I reaction center subunit VI, chloroplastic-like [K02695]
* psaI (11452421): PSI reaction center subunit VIII [K02696]
* psaJ (11452433): PSI reaction centre subunit IX [K02697]
* PSAK (105175776): photosystem I reaction center subunit psaK, chloroplastic [K02698]
* PSAL (105163786): photosystem I reaction center subunit XI, chloroplastic [K02699]
* PSAN (105178077): photosystem I reaction center subunit N, chloroplastic [K02701]
* PSAO (105170042): photosystem I subunit O [K14332]
* petA (11452424): cytochrome f [K02634]
* petB (11452443): cytochrome b6 [K02635]
* petD (11452444): cytochrome b6/f complex subunit IV [K02637]
* petG (11452430): cytochrome b6/f complex subunit V [K02640]
* petN (11452391): cytochrome b6/f complex subunit VIII [K03689]
* 105159371: plastocyanin-like [K02638]
* PETE1 (105165956): plastocyanin [K02638]
* FDC1 (105156999): uncharacterized protein LOC105156999 [K02639]
* 105161072: ferredoxin, root R-B2-like [K02639]
* FDC2 (105164387): uncharacterized protein LOC105164387 [K02639]
* 105170016: ferredoxin, root R-B1-like [K02639]
* 105172550: LOW QUALITY PROTEIN: ferredoxin-like [K02639]
* 105172552: LOW QUALITY PROTEIN: ferredoxin-like [K02639]
* 105171043: ferredoxin, root R-B1-like [K02639]
* 105167261: ferredoxin--NADP reductase, root-type isozyme, chloroplastic [K02641; EC 1.18.1.2]
* 105175792: ferredoxin--NADP reductase, root-type isozyme, chloroplastic-like [K02641; EC 1.18.1.2]
* 105178160: ferredoxin--NADP reductase, leaf-type isozyme, chloroplastic [K02641; EC 1.18.1.2]
* CYTC6A (105175868): cytochrome c6, chloroplastic isoform X1 [K08906]
* atpE (11452417): ATP synthase CF1 epsilon subunit [K02114]
* atpB (11452418): ATP synthase CF1 beta subunit [K02112; EC 7.1.2.2, 7.2.2.1]
* 105167988: ATP synthase gamma chain, chloroplastic-like [K02115]
* ATPC1 (105175342): ATP synthase gamma chain, chloroplastic [K02115]
* 105176686: ATP synthase gamma chain, chloroplastic-like [K02115]
* atpA (11452382): ATP synthase CF1 alpha subunit [K02111; EC 7.1.2.2, 7.2.2.1]
* 105158931: ATP synthase delta chain, chloroplastic-like [K02113]
* 105173971: uncharacterized protein LOC105173971 [K02113]
* 105165945: ATP synthase delta chain, chloroplastic [K02113]
* atpF (11452383): ATP synthase CF0 B subunit [K02109]
* 105179842: LOW QUALITY PROTEIN: uncharacterized protein LOC105179842 [K02109]
* PDE334 (105165029): ATP synthase subunit b', chloroplastic [K02109]
* atpH (11452384): ATP synthase CF0 C subunit [K02110]
* atpI (11452385): ATP synthase CF0 A subunit [K02108]

Modules complete in this genome:
* F-type ATPase, prokaryotes and chloroplasts (M00157)
* Photosystem II (M00161)
* Photosystem I (M00163)
